Coenzyme A biosynthesis in Shuttleworthella satelles DSM 14600

Class: Cofactor biosynthesis. Proteins placed by automatic annotation (unreviewed entries).

Sub-pathway: CoA from (R)-pantothenate
Step 1 of 5: pantothenate kinase (EC 2.7.1.33). Genes: coaX (GCWU000342_01809, C4GCW4)
  (R)-pantothenate + ATP = (R)-4'-phosphopantothenate + ADP + H(+) [RHEA:16373]
Step 3 of 5: phosphopantothenoylcysteine decarboxylase (EC 4.1.1.36); phosphopantothenate--cysteine ligase (CTP) (EC 6.3.2.5). Genes: coaBC (GCWU000342_02083, C4GDB0)
  N-[(R)-4-phosphopantothenoyl]-L-cysteine + H(+) = (R)-4'-phosphopantetheine + CO2 [RHEA:16793]
  (R)-4'-phosphopantothenate + L-cysteine + CTP = N-[(R)-4-phosphopantothenoyl]-L-cysteine + CMP + diphosphate + H(+) [RHEA:19397]
Step 4 of 5: pantetheine-phosphate adenylyltransferase (EC 2.7.7.3). Genes: coaD (GCWU000342_01193, C4GB92)
  (R)-4'-phosphopantetheine + ATP + H(+) = 3'-dephospho-CoA + diphosphate [RHEA:19801]
Step 5 of 5: dephospho-CoA kinase (EC 2.7.1.24). Genes: coaE (GCWU000342_00980, C4GAM9)
  3'-dephospho-CoA + ATP = ADP + CoA + H(+) [RHEA:18245]
